One subsystem of EMBL GEMs Mycobacterium mageritense DSM 44476 CIP 104973, a genome-scale metabolic model of Mycobacterium mageritense DSM 44476 CIP 104973: 112 reactions and 60 genes.
The model file names no subsystems; reactions are grouped by the subsystem or pathway that their identifiers have in BiGG, VMH, KEGG or MetaCyc, so a group may be only a fragment of its pathway.

reaction | equation | compartment | EC | gene rule | PMID
3-oxoacyl-[acyl-carrier-protein] reductase (n-C4:0) | Acetoacetyl-ACP + H+ + Nicotinamide adenine dinucleotide phosphate - reduced <-> (3R)-3-Hydroxyacyl-[acyl-carrier protein] + Nicotinamide adenine dinucleotide phosphate | cytosol | 1.1.1.100 | WP_036429448.1 or WP_036430019.1 or WP_036432652.1 or WP_036432755.1 or WP_036432965.1 or WP_036439459.1 or WP_036439898.1 | -
3-hydroxyacyl-[acyl-carrier-protein] dehydratase (n-C4:0) | (3R)-3-Hydroxyacyl-[acyl-carrier protein] -> But-2-enoyl-[acyl-carrier protein] + H2O | cytosol | 4.2.1.58 | - | -
Enoyl-[acyl-carrier-protein] reductase (NADH) (n-C4:0) | But-2-enoyl-[acyl-carrier protein] + H+ + Nicotinamide adenine dinucleotide - reduced -> Butyryl-ACP (n-C4:0ACP) + Nicotinamide adenine dinucleotide | cytosol | 2.3.1.- | WP_036437726.1 | -
3-oxoacyl-[acyl-carrier-protein] synthase (n-C6:0) | Butyryl-ACP (n-C4:0ACP) + H+ + Malonyl-[acyl-carrier protein] -> 3-Oxohexanoyl-[acyl-carrier protein] + Acyl carrier protein + CO2 | cytosol | 2.3.1.86 | WP_036429329.1 | -
3-oxoacyl-[acyl-carrier-protein] reductase (n-C6:0) | 3-Oxohexanoyl-[acyl-carrier protein] + H+ + Nicotinamide adenine dinucleotide phosphate - reduced <-> (R)-3-Hydroxyhexanoyl-[acyl-carrier protein] + Nicotinamide adenine dinucleotide phosphate | cytosol | 2.3.1.86 | WP_036429448.1 or WP_036430019.1 or WP_036432652.1 or WP_036432755.1 or WP_036432965.1 or WP_036439459.1 or WP_036439898.1 | -
3-hydroxyacyl-[acyl-carrier-protein] dehydratase (n-C6:0) | (R)-3-Hydroxyhexanoyl-[acyl-carrier protein] -> H2O + Trans-Hex-2-enoyl-[acyl-carrier protein] | cytosol | 4.2.1.59 | - | -
Enoyl-[acyl-carrier-protein] reductase (NADH) (n-C6:0) | H+ + Nicotinamide adenine dinucleotide - reduced + Trans-Hex-2-enoyl-[acyl-carrier protein] -> Hexanoyl-ACP (n-C6:0ACP) + Nicotinamide adenine dinucleotide | cytosol | 2.3.1.- | WP_036437726.1 | -
3-oxoacyl-[acyl-carrier-protein] synthase (n-C8:0) | H+ + Hexanoyl-ACP (n-C6:0ACP) + Malonyl-[acyl-carrier protein] -> 3-Oxooctanoyl-[acyl-carrier protein] + Acyl carrier protein + CO2 | cytosol | 2.3.1.86 | WP_036429329.1 | -
3-oxoacyl-[acyl-carrier-protein] reductase (n-C8:0) | 3-Oxooctanoyl-[acyl-carrier protein] + H+ + Nicotinamide adenine dinucleotide phosphate - reduced <-> (R)-3-Hydroxyoctanoyl-[acyl-carrier protein] + Nicotinamide adenine dinucleotide phosphate | cytosol | 2.3.1.86 | WP_036429448.1 or WP_036430019.1 or WP_036432652.1 or WP_036432755.1 or WP_036432965.1 or WP_036439459.1 or WP_036439898.1 | -
3-hydroxyacyl-[acyl-carrier-protein] dehydratase (n-C8:0) | (R)-3-Hydroxyoctanoyl-[acyl-carrier protein] -> H2O + Trans-Oct-2-enoyl-[acyl-carrier protein] | cytosol | 4.2.1.59 | - | -
Enoyl-[acyl-carrier-protein] reductase (NADH) (n-C8:0) | H+ + Nicotinamide adenine dinucleotide - reduced + Trans-Oct-2-enoyl-[acyl-carrier protein] -> Nicotinamide adenine dinucleotide + Octanoyl-ACP (n-C8:0ACP) | cytosol | 2.3.1.- | WP_036437726.1 | -
3-oxoacyl-[acyl-carrier-protein] synthase (n-C10:0) | H+ + Malonyl-[acyl-carrier protein] + Octanoyl-ACP (n-C8:0ACP) -> 3-Oxodecanoyl-[acyl-carrier protein] + Acyl carrier protein + CO2 | cytosol | 2.3.1.86 | WP_036429329.1 | -
3-oxoacyl-[acyl-carrier-protein] reductase (n-C10:0) | 3-Oxodecanoyl-[acyl-carrier protein] + H+ + Nicotinamide adenine dinucleotide phosphate - reduced <-> (R)-3-Hydroxydecanoyl-[acyl-carrier protein] + Nicotinamide adenine dinucleotide phosphate | cytosol | 2.3.1.86 | WP_036429448.1 or WP_036430019.1 or WP_036432652.1 or WP_036432755.1 or WP_036432965.1 or WP_036439459.1 or WP_036439898.1 | -
3-hydroxyacyl-[acyl-carrier-protein] dehydratase (n-C10:0) | (R)-3-Hydroxydecanoyl-[acyl-carrier protein] -> H2O + Trans-Dec-2-enoyl-[acyl-carrier protein] | cytosol | 4.2.1.59 | - | -
Enoyl-[acyl-carrier-protein] reductase (NADH) (n-C10:0) | H+ + Nicotinamide adenine dinucleotide - reduced + Trans-Dec-2-enoyl-[acyl-carrier protein] -> Decanoyl-ACP (n-C10:0ACP) + Nicotinamide adenine dinucleotide | cytosol | 2.3.1.- | WP_036437726.1 | -
3-oxoacyl-[acyl-carrier-protein] synthase (n-C12:0) | Decanoyl-ACP (n-C10:0ACP) + H+ + Malonyl-[acyl-carrier protein] -> 3-Oxododecanoyl-[acyl-carrier protein] + Acyl carrier protein + CO2 | cytosol | 2.3.1.86 | WP_036429329.1 | -
3-oxoacyl-[acyl-carrier-protein] reductase (n-C12:0) | 3-Oxododecanoyl-[acyl-carrier protein] + H+ + Nicotinamide adenine dinucleotide phosphate - reduced <-> (R)-3-Hydroxydodecanoyl-[acyl-carrier protein] + Nicotinamide adenine dinucleotide phosphate | cytosol | 2.3.1.86 | WP_036429448.1 or WP_036430019.1 or WP_036432652.1 or WP_036432755.1 or WP_036432965.1 or WP_036439459.1 or WP_036439898.1 | -
3-hydroxyacyl-[acyl-carrier-protein] dehydratase (n-C12:0) | (R)-3-Hydroxydodecanoyl-[acyl-carrier protein] -> H2O + Trans-Dodec-2-enoyl-[acyl-carrier protein] | cytosol | 4.2.1.59 | - | -
Enoyl-[acyl-carrier-protein] reductase (NADH) (n-C12:0) | H+ + Nicotinamide adenine dinucleotide - reduced + Trans-Dodec-2-enoyl-[acyl-carrier protein] -> Dodecanoyl-ACP (n-C12:0ACP) + Nicotinamide adenine dinucleotide | cytosol | 2.3.1.- | WP_036437726.1 | -
3-oxoacyl-[acyl-carrier-protein] synthase (n-C14:0) | Dodecanoyl-ACP (n-C12:0ACP) + H+ + Malonyl-[acyl-carrier protein] -> 3-Oxotetradecanoyl-[acyl-carrier protein] + Acyl carrier protein + CO2 | cytosol | 2.3.1.86 | WP_036429329.1 | -
3-oxoacyl-[acyl-carrier-protein] reductase (n-C14:0) | 3-Oxotetradecanoyl-[acyl-carrier protein] + H+ + Nicotinamide adenine dinucleotide phosphate - reduced <-> (R)-3-Hydroxytetradecanoyl-[acyl-carrier protein] + Nicotinamide adenine dinucleotide phosphate | cytosol | 2.3.1.86 | WP_036429448.1 or WP_036430019.1 or WP_036432652.1 or WP_036432755.1 or WP_036432965.1 or WP_036439459.1 or WP_036439898.1 | -
3-hydroxyacyl-[acyl-carrier-protein] dehydratase (n-C14:0) | (R)-3-Hydroxytetradecanoyl-[acyl-carrier protein] -> H2O + Trans-Tetradec-2-enoyl-[acyl-carrier protein] | cytosol | 4.2.1.59 | - | -
Enoyl-[acyl-carrier-protein] reductase (NADH) (n-C14:0) | H+ + Nicotinamide adenine dinucleotide - reduced + Trans-Tetradec-2-enoyl-[acyl-carrier protein] -> Myristoyl-ACP (n-C14:0ACP) + Nicotinamide adenine dinucleotide | cytosol | 2.3.1.- | WP_036437726.1 | -
3-oxoacyl-[acyl-carrier-protein] synthase (n-C16:0) | H+ + Malonyl-[acyl-carrier protein] + Myristoyl-ACP (n-C14:0ACP) -> 3-Oxohexadecanoyl-[acyl-carrier protein] + Acyl carrier protein + CO2 | cytosol | 2.3.1.86 | WP_036429329.1 | -
3-oxoacyl-[acyl-carrier-protein] reductase (n-C16:0) | 3-Oxohexadecanoyl-[acyl-carrier protein] + H+ + Nicotinamide adenine dinucleotide phosphate - reduced <-> R-3-hydroxypalmitoyl-[acyl-carrier protein] + Nicotinamide adenine dinucleotide phosphate | cytosol | 2.3.1.86 | WP_036429448.1 or WP_036430019.1 or WP_036432652.1 or WP_036432755.1 or WP_036432965.1 or WP_036439459.1 or WP_036439898.1 | -
3-hydroxyacyl-[acyl-carrier-protein] dehydratase (n-C16:0) | R-3-hydroxypalmitoyl-[acyl-carrier protein] -> H2O + Trans-Hexadec-2-enoyl-[acyl-carrier protein] | cytosol | 4.2.1.59 | - | -
Enoyl-[acyl-carrier-protein] reductase (NADH) (n-C16:0) | H+ + Nicotinamide adenine dinucleotide - reduced + Trans-Hexadec-2-enoyl-[acyl-carrier protein] -> Nicotinamide adenine dinucleotide + Palmitoyl-ACP (n-C16:0ACP) | cytosol | 1.3.1.9 | WP_036437726.1 | -
3-oxoacyl-[acyl-carrier-protein] synthase (n-C18:0) | H+ + Malonyl-[acyl-carrier protein] + Palmitoyl-ACP (n-C16:0ACP) -> 3-Oxooctadecanoyl-[acyl-carrier protein] + Acyl carrier protein + CO2 | cytosol | 2.3.1.41 | WP_036429329.1 | -
3-oxoacyl-[acyl-carrier-protein] reductase (n-C18:0) | 3-Oxooctadecanoyl-[acyl-carrier protein] + H+ + Nicotinamide adenine dinucleotide phosphate - reduced <-> (R)-3-Hydroxyoctadecanoyl-[acyl-carrier protein] + Nicotinamide adenine dinucleotide phosphate | cytosol | 1.1.1.100 | WP_036429448.1 or WP_036430019.1 or WP_036432652.1 or WP_036432755.1 or WP_036432965.1 or WP_036439459.1 or WP_036439898.1 | -
3-hydroxyacyl-[acyl-carrier-protein] dehydratase (n-C18:0) | (R)-3-Hydroxyoctadecanoyl-[acyl-carrier protein] -> H2O + Trans-octadec-2-enoyl-[acyl-carrier protein] | cytosol | 4.2.1.61 | - | -
Enoyl-[acyl-carrier-protein] reductase (NADH) (n-C18:0) | H+ + Nicotinamide adenine dinucleotide - reduced + Trans-octadec-2-enoyl-[acyl-carrier protein] -> Nicotinamide adenine dinucleotide + Octadecanoyl-ACP (n-C18:0ACP) | cytosol | 1.3.1.9 | WP_036437726.1 | -
Acyl-[acyl-carrier-protein] synthetase (n-C14:0) | Acyl carrier protein + ATP + Tetradecanoate (n-C14:0) -> AMP + Myristoyl-ACP (n-C14:0ACP) + Diphosphate | cytosol | 6.2.1.20 | WP_036435638.1 or WP_036440315.1 | -
Acyl-[acyl-carrier-protein] synthetase  (n-C14:1) | Acyl carrier protein + ATP + Tetradecenoate (n-C14:1) -> AMP + Diphosphate + Cis-tetradec-7-enoyl-[acyl-carrier protein] (n-C14:1) | cytosol | 6.2.1.20 | WP_036435638.1 or WP_036440315.1 | -
3-oxoacyl-[acyl-carrier-protein] synthase (n-C16:1) | H+ + Malonyl-[acyl-carrier protein] + Cis-tetradec-7-enoyl-[acyl-carrier protein] (n-C14:1) -> 3-oxo-cis-palm-9-eoyl-[acyl-carrier protein] + Acyl carrier protein + CO2 | cytosol | 2.3.1.41 | WP_036429329.1 | -
3-oxoacyl-[acyl-carrier-protein] reductase (n-C16:1) | 3-oxo-cis-palm-9-eoyl-[acyl-carrier protein] + H+ + Nicotinamide adenine dinucleotide phosphate - reduced -> (R)-3-hydroxy-cis-palm-9-eoyl-[acyl-carrier protein] + Nicotinamide adenine dinucleotide phosphate | cytosol | 1.1.1.100 | WP_036429448.1 or WP_036430019.1 or WP_036432652.1 or WP_036432755.1 or WP_036432965.1 or WP_036439459.1 or WP_036439898.1 | -
3-hydroxyacyl-[acyl-carrier-protein] dehydratase (n-C16:1) | (R)-3-hydroxy-cis-palm-9-eoyl-[acyl-carrier protein] -> H2O + Trans-3-cis-9-palmitoleoyl-[acyl-carrier protein] | cytosol | 4.2.1.61 | - | -
Enoyl-[acyl-carrier-protein] reductase (NADH) (n-C16:1) | H+ + Nicotinamide adenine dinucleotide - reduced + Trans-3-cis-9-palmitoleoyl-[acyl-carrier protein] -> Cis-hexadec-9-enoyl-[acyl-carrier protein] (n-C16:1) + Nicotinamide adenine dinucleotide | cytosol | 1.3.1.9 | WP_036437726.1 | -
3-oxoacyl-[acyl-carrier-protein] synthase (n-C18:1) | H+ + Cis-hexadec-9-enoyl-[acyl-carrier protein] (n-C16:1) + Malonyl-[acyl-carrier protein] -> 3-oxo-cis-vacc-11-enoyl-[acyl-carrier protein] + Acyl carrier protein + CO2 | cytosol | 2.3.1.179 | WP_036429329.1 | -
3-oxoacyl-[acyl-carrier-protein] reductase (n-C18:1) | 3-oxo-cis-vacc-11-enoyl-[acyl-carrier protein] + H+ + Nicotinamide adenine dinucleotide phosphate - reduced -> (R)-3-hydroxy-cis-vacc-11-enoyl-[acyl-carrier protein] + Nicotinamide adenine dinucleotide phosphate | cytosol | 1.1.1.100 | WP_036429448.1 or WP_036430019.1 or WP_036432652.1 or WP_036432755.1 or WP_036432965.1 or WP_036439459.1 or WP_036439898.1 | -
3-hydroxyacyl-[acyl-carrier-protein] dehydratase (n-C18:1) | (R)-3-hydroxy-cis-vacc-11-enoyl-[acyl-carrier protein] -> H2O + Trans-3-cis-11-vacceoyl-[acyl-carrier protein] | cytosol | 4.2.1.61 | - | -
Enoyl-[acyl-carrier-protein] reductase (NADH) (n-C18:1) | H+ + Nicotinamide adenine dinucleotide - reduced + Trans-3-cis-11-vacceoyl-[acyl-carrier protein] -> Nicotinamide adenine dinucleotide + Cis-octadec-11-enoyl-[acyl-carrier protein] (n-C18:1) | cytosol | 1.3.1.9 | WP_036437726.1 | -
Acyl-[acyl-carrier-protein] synthetase  (n-C16:0) | Acyl carrier protein + ATP + Hexadecanoate (n-C16:0) -> AMP + Palmitoyl-ACP (n-C16:0ACP) + Diphosphate | cytosol | 6.2.1.20 | WP_036435638.1 or WP_036440315.1 | -
Acyl-[acyl-carrier-protein] synthetase  (n-C16:1) | Acyl carrier protein + ATP + Hexadecenoate (n-C16:1) -> AMP + Cis-hexadec-9-enoyl-[acyl-carrier protein] (n-C16:1) + Diphosphate | cytosol | - | WP_036435638.1 or WP_036440315.1 | -
Acyl-[acyl-carrier-protein] synthetase  (n-C18:1) | Acyl carrier protein + ATP + Octadecenoate (n-C18:1) -> AMP + Cis-octadec-11-enoyl-[acyl-carrier protein] (n-C18:1) + Diphosphate | cytosol | - | WP_036435638.1 or WP_036440315.1 | -
Acyl-[acyl-carrier-protein] synthetase  (n-C18:0) | Acyl carrier protein + ATP + Octadecanoate (n-C18:0) -> AMP + Octadecanoyl-ACP (n-C18:0ACP) + Diphosphate | cytosol | 6.2.1.20 | WP_036435638.1 or WP_036440315.1 | -
Acyl-[acyl-carrier-protein] synthetase  (n-C12:0) | Acyl carrier protein + ATP + Dodecanoate (n-C12:0) -> AMP + Dodecanoyl-ACP (n-C12:0ACP) + Diphosphate | cytosol | 6.2.1. | WP_036435638.1 or WP_036440315.1 | -
Acyl-[acyl-carrier-protein] synthetase  (n-C10:0) | Acyl carrier protein + ATP + Decanoate (n-C10:0) -> AMP + Decanoyl-ACP (n-C10:0ACP) + Diphosphate | cytosol | 6.2.1.20 | WP_036435638.1 or WP_036440315.1 | -
Acyl-[acyl-carrier-protein] synthetase  (n-C8:0) | Acyl carrier protein + ATP + Octanoate (n-C8:0) -> AMP + Octanoyl-ACP (n-C8:0ACP) + Diphosphate | cytosol | 6.2.1. | WP_036435638.1 or WP_036440315.1 | -
Trans-2-decenoyl-ACP isomerase | Trans-Dec-2-enoyl-[acyl-carrier protein] <-> Cis-dec-3-enoyl-[acyl-carrier protein] (n-C10:1) | cytosol | - | - | -
3-oxoacyl-[acyl-carrier-protein] synthase (n-C12:1) | Cis-dec-3-enoyl-[acyl-carrier protein] (n-C10:1) + H+ + Malonyl-[acyl-carrier protein] -> 3-oxo-cis-dodec-5-enoyl-[acyl-carrier protein] + Acyl carrier protein + CO2 | cytosol | 2.3.1.41 | WP_036429329.1 | -
3-oxoacyl-[acyl-carrier-protein] reductase (n-C12:1) | 3-oxo-cis-dodec-5-enoyl-[acyl-carrier protein] + H+ + Nicotinamide adenine dinucleotide phosphate - reduced -> (R)-3-hydroxy-cis-dodec-5-enoyl-[acyl-carrier protein] + Nicotinamide adenine dinucleotide phosphate | cytosol | 1.1.1.100 | WP_036429448.1 or WP_036430019.1 or WP_036432652.1 or WP_036432755.1 or WP_036432965.1 or WP_036439459.1 or WP_036439898.1 | -
3-hydroxyacyl-[acyl-carrier-protein] dehydratase (n-C12:1) | (R)-3-hydroxy-cis-dodec-5-enoyl-[acyl-carrier protein] -> H2O + Trans-3-cis-5-dodecenoyl-[acyl-carrier protein] | cytosol | 4.2.1.61 | - | -
Enoyl-[acyl-carrier-protein] reductase (NADH) (n-C12:1) | H+ + Nicotinamide adenine dinucleotide - reduced + Trans-3-cis-5-dodecenoyl-[acyl-carrier protein] -> Cis-dodec-5-enoyl-[acyl-carrier protein] (n-C12:1) + Nicotinamide adenine dinucleotide | cytosol | 1.3.1.9 | WP_036437726.1 | -
3-oxoacyl-[acyl-carrier-protein] synthase (n-C14:1) | Cis-dodec-5-enoyl-[acyl-carrier protein] (n-C12:1) + H+ + Malonyl-[acyl-carrier protein] -> 3-oxo-cis-myristol-7-eoyl-[acyl-carrier protein] + Acyl carrier protein + CO2 | cytosol | 2.3.1.41 | WP_036429329.1 | -
3-oxoacyl-[acyl-carrier-protein] reductase (n-C14:1) | 3-oxo-cis-myristol-7-eoyl-[acyl-carrier protein] + H+ + Nicotinamide adenine dinucleotide phosphate - reduced -> (R)-3-hydroxy-cis-myristol-7-eoyl-[acyl-carrier protein] + Nicotinamide adenine dinucleotide phosphate | cytosol | 1.1.1.100 | WP_036429448.1 or WP_036430019.1 or WP_036432652.1 or WP_036432755.1 or WP_036432965.1 or WP_036439459.1 or WP_036439898.1 | -
3-hydroxyacyl-[acyl-carrier-protein] dehydratase (n-C14:1) | (R)-3-hydroxy-cis-myristol-7-eoyl-[acyl-carrier protein] -> H2O + Trans-3-cis-7-myristoleoyl-[acyl-carrier protein] | cytosol | 4.2.1.61 | - | -
Enoyl-[acyl-carrier-protein] reductase (NADH) (n-C14:1) | H+ + Nicotinamide adenine dinucleotide - reduced + Trans-3-cis-7-myristoleoyl-[acyl-carrier protein] -> Nicotinamide adenine dinucleotide + Cis-tetradec-7-enoyl-[acyl-carrier protein] (n-C14:1) | cytosol | 1.3.1.9 | WP_036437726.1 | -
D-alanine-D-alanine ligase (reversible) | 2 D-Alanine + ATP <-> ADP + D-Alanyl-D-alanine + H+ + Phosphate | cytosol | 6.3.2.4 | WP_036436529.1 or WP_036439099.1 | -
UDP-N-acetylmuramoyl-L-alanyl-D-glutamyl-meso-2,6-diaminopimeloyl-D-alanyl-D-alanine synthetase | D-Alanyl-D-alanine + ATP + UDP-N-acetylmuramoyl-L-alanyl-D-gamma-glutamyl-meso-2,6-diaminopimelate -> ADP + H+ + Phosphate + UDP-N-acetylmuramoyl-L-alanyl-D-glutamyl-meso-2,6-diaminopimeloyl-D-alanyl-D-alanine | cytosol | 6.3.2.10 | WP_036439091.1 | -
Phospho-N-acetylmuramoyl-pentapeptide-transferase (meso-2,6-diaminopimelate) | Undecaprenyl phosphate + UDP-N-acetylmuramoyl-L-alanyl-D-glutamyl-meso-2,6-diaminopimeloyl-D-alanyl-D-alanine -> Undecaprenyl-diphospho-N-acetylmuramoyl-L-alanyl-D-glutamyl-meso-2,6-diaminopimeloyl-D-alanyl-D-alanine + UMP | cytosol | 2.7.8.13 | WP_036439093.1 | -
UDP-N-acetylglucosamine-N-acetylmuramyl-(pentapeptide)pyrophosphoryl-undecaprenol N-acetylglucosamine transferase | UDP-N-acetyl-D-glucosamine + Undecaprenyl-diphospho-N-acetylmuramoyl-L-alanyl-D-glutamyl-meso-2,6-diaminopimeloyl-D-alanyl-D-alanine -> H+ + Undecaprenyl-diphospho-N-acetylmuramoyl-(N-acetylglucosamine)-L-ala-D-glu-meso-2,6-diaminopimeloyl-D-ala-D-ala + UDP | cytosol | 2.4.1.227 | WP_051579137.1 | -
PBP substrate translocator | Undecaprenyl-diphospho-N-acetylmuramoyl-(N-acetylglucosamine)-L-ala-D-glu-meso-2,6-diaminopimeloyl-D-ala-D-ala [cytosol] <-> Undecaprenyl-diphospho-N-acetylmuramoyl-(N-acetylglucosamine)-L-ala-D-glu-meso-2,6-diaminopimeloyl-D-ala-D-ala [extracellular space] | several | - | WP_036439820.1 | -
Ethanolamine ammonia-lyase | Ethanolamine -> Acetaldehyde + Ammonium | cytosol | 4.3.1.7 | WP_036428950.1 and WP_036428951.1 | -
Fatty-acid-CoA ligase (decanoate transport via vectoral Co-A coupling) | ATP [cytosol] + Coenzyme A [cytosol] + Decanoate (n-C10:0) [periplasm] + H+ [periplasm] -> AMP [cytosol] + Decanoyl-CoA (n-C10:0CoA) [cytosol] + H+ [cytosol] + Diphosphate [cytosol] | several | - | WP_036427864.1 or WP_036429423.1 or WP_036432241.1 or WP_036433706.1 or WP_036433741.1 or WP_036437614.1 or WP_051579089.1 or WP_081812749.1 | -
Fatty-acid-CoA thioesterase (decanoate) | Decanoyl-CoA (n-C10:0CoA) + H2O -> Coenzyme A + Decanoate (n-C10:0) + H+ | cytosol | 3.1.2.2 | WP_036431789.1 or WP_036439461.1 | -
Fatty-acid-CoA ligase (dodecanoate transport via vectoral Co-A coupling) | ATP [cytosol] + Coenzyme A [cytosol] + Dodecanoate (n-C12:0) [periplasm] + H+ [periplasm] -> AMP [cytosol] + Dodecanoyl-CoA (n-C12:0CoA) [cytosol] + H+ [cytosol] + Diphosphate [cytosol] | several | - | WP_036427864.1 or WP_036429423.1 or WP_036432241.1 or WP_036433706.1 or WP_036433741.1 or WP_036437614.1 or WP_051579089.1 or WP_081812749.1 | -
Fatty-acid-CoA thioesterase (dodecanoate) | Dodecanoyl-CoA (n-C12:0CoA) + H2O -> Coenzyme A + Dodecanoate (n-C12:0) + H+ | cytosol | 3.1.2.2 | WP_036431789.1 or WP_036439461.1 | -
Fatty-acid-CoA ligase (tetradecanoate transport via vectoral Co-A coupling) | ATP [cytosol] + Coenzyme A [cytosol] + H+ [periplasm] + Tetradecanoate (n-C14:0) [periplasm] -> AMP [cytosol] + H+ [cytosol] + Diphosphate [cytosol] + Tetradecanoyl-CoA (n-C14:0CoA) [cytosol] | several | - | WP_036427864.1 or WP_036429423.1 or WP_036432241.1 or WP_036433706.1 or WP_036433741.1 or WP_036437614.1 or WP_051579089.1 or WP_081812749.1 | -
Fatty-acid-CoA thioesterase (tetradecanoate) | H2O + Tetradecanoyl-CoA (n-C14:0CoA) -> Coenzyme A + H+ + Tetradecanoate (n-C14:0) | cytosol | 3.1.2.2 | WP_036431789.1 or WP_036439461.1 or WP_036441887.1 | -
Fatty-acid-CoA ligase (tetradecenoate transport via vectoral Co-A coupling) | ATP [cytosol] + Coenzyme A [cytosol] + H+ [periplasm] + Tetradecenoate (n-C14:1) [periplasm] -> AMP [cytosol] + H+ [cytosol] + Diphosphate [cytosol] + Tetradecenoyl-CoA (n-C14:1CoA) [cytosol] | several | - | WP_036427864.1 or WP_036429423.1 or WP_036432241.1 or WP_036433706.1 or WP_036433741.1 or WP_036437614.1 or WP_051579089.1 or WP_081812749.1 | -
Fatty-acid-CoA thioesterase (tetradecenoate) | H2O + Tetradecenoyl-CoA (n-C14:1CoA) -> Coenzyme A + H+ + Tetradecenoate (n-C14:1) | cytosol | - | WP_036431789.1 or WP_036439461.1 | -
Fatty-acid-CoA ligase (hexadecanoate transport via vectoral Co-A coupling) | ATP [cytosol] + Coenzyme A [cytosol] + H+ [periplasm] + Hexadecanoate (n-C16:0) [periplasm] -> AMP [cytosol] + H+ [cytosol] + Palmitoyl-CoA (n-C16:0CoA) [cytosol] + Diphosphate [cytosol] | several | - | WP_036427864.1 or WP_036429423.1 or WP_036432241.1 or WP_036433706.1 or WP_036433741.1 or WP_036437614.1 or WP_051579089.1 or WP_081812749.1 | -
Fatty-acid-CoA thioesterase (hexadecanoate) | H2O + Palmitoyl-CoA (n-C16:0CoA) -> Coenzyme A + H+ + Hexadecanoate (n-C16:0) | cytosol | 3.1.2.22 | WP_036431789.1 or WP_036439461.1 or WP_036441887.1 | -
Fatty-acid-CoA ligase (hexadecenoate transport via vectoral Co-A coupling) | ATP [cytosol] + Coenzyme A [cytosol] + H+ [periplasm] + Hexadecenoate (n-C16:1) [periplasm] -> AMP [cytosol] + H+ [cytosol] + Hexadecenoyl-CoA (n-C16:1CoA) [cytosol] + Diphosphate [cytosol] | several | - | WP_036427864.1 or WP_036429423.1 or WP_036432241.1 or WP_036433706.1 or WP_036433741.1 or WP_036437614.1 or WP_051579089.1 or WP_081812749.1 | -
Fatty-acid-CoA thioesterase (hexadecenoate) | H2O + Hexadecenoyl-CoA (n-C16:1CoA) -> Coenzyme A + H+ + Hexadecenoate (n-C16:1) | cytosol | - | WP_036431789.1 or WP_036439461.1 | -
Fatty-acid-CoA ligase (octadecanoate transport via vectoral Co-A coupling) | ATP [cytosol] + Coenzyme A [cytosol] + H+ [periplasm] + Octadecanoate (n-C18:0) [periplasm] -> AMP [cytosol] + H+ [cytosol] + Diphosphate [cytosol] + Stearoyl-CoA (n-C18:0CoA) [cytosol] | several | - | WP_036427864.1 or WP_036429423.1 or WP_036432241.1 or WP_036433706.1 or WP_036433741.1 or WP_036437614.1 or WP_051579089.1 or WP_081812749.1 | -
Fatty-acid-CoA thioesterase (octadecanoate) | H2O + Stearoyl-CoA (n-C18:0CoA) -> Coenzyme A + H+ + Octadecanoate (n-C18:0) | cytosol | 3.1.2.2 | WP_036431789.1 or WP_036439461.1 or WP_036441887.1 | -
Fatty-acid-CoA ligase (octadecenoate transport via vectoral Co-A coupling) | ATP [cytosol] + Coenzyme A [cytosol] + H+ [periplasm] + Octadecenoate (n-C18:1) [periplasm] -> AMP [cytosol] + H+ [cytosol] + Octadecenoyl-CoA (n-C18:1CoA) [cytosol] + Diphosphate [cytosol] | several | - | WP_036427864.1 or WP_036429423.1 or WP_036432241.1 or WP_036433706.1 or WP_036433741.1 or WP_036437614.1 or WP_051579089.1 or WP_081812749.1 | -
Fatty-acid-CoA thioesterase (octadecenoate) | H2O + Octadecenoyl-CoA (n-C18:1CoA) -> Coenzyme A + H+ + Octadecenoate (n-C18:1) | cytosol | - | WP_036431789.1 or WP_036439461.1 | -
Fatty-acid-CoA ligase (hexanoate transport via vectoral Co-A coupling) | ATP [cytosol] + Coenzyme A [cytosol] + H+ [periplasm] + Hexanoate (n-C6:0) [periplasm] -> AMP [cytosol] + H+ [cytosol] + Hexanoyl-CoA (n-C6:0CoA) [cytosol] + Diphosphate [cytosol] | several | - | WP_036427864.1 or WP_036429423.1 or WP_036432241.1 or WP_036433706.1 or WP_036433741.1 or WP_036437614.1 or WP_051579089.1 or WP_081812749.1 | -
Fatty-acid-CoA thioesterase (hexanoate) | H2O + Hexanoyl-CoA (n-C6:0CoA) -> Coenzyme A + H+ + Hexanoate (n-C6:0) | cytosol | - | WP_036431789.1 or WP_036439461.1 | -
Fatty-acid-CoA ligase (octanoate transport via vectoral Co-A coupling) | ATP [cytosol] + Coenzyme A [cytosol] + H+ [periplasm] + Octanoate (n-C8:0) [periplasm] -> AMP [cytosol] + H+ [cytosol] + Octanoyl-CoA (n-C8:0CoA) [cytosol] + Diphosphate [cytosol] | several | - | WP_036427864.1 or WP_036429423.1 or WP_036432241.1 or WP_036433706.1 or WP_036433741.1 or WP_036437614.1 or WP_051579089.1 or WP_081812749.1 | -
Fatty-acid-CoA thioesterase (octanoate) | H2O + Octanoyl-CoA (n-C8:0CoA) -> Coenzyme A + H+ + Octanoate (n-C8:0) | cytosol | - | WP_036431789.1 or WP_036439461.1 | -
Glucosamine-1-phosphate N-acetyltransferase | Acetyl-CoA + D-Glucosamine 1-phosphate -> N-Acetyl-D-glucosamine 1-phosphate + Coenzyme A + H+ | cytosol | 2.3.1.157 | WP_036438093.1 | -
UDP-N-acetylglucosamine diphosphorylase | N-Acetyl-D-glucosamine 1-phosphate + H+ + UTP -> Diphosphate + UDP-N-acetyl-D-glucosamine | cytosol | 2.7.7.23 | WP_036438093.1 | -
UDP-N-acetylglucosamine 1-carboxyvinyltransferase | Phosphoenolpyruvate + UDP-N-acetyl-D-glucosamine -> Phosphate + UDP-N-acetyl-3-O-(1-carboxyvinyl)-D-glucosamine | cytosol | 2.5.1.7 | WP_036440927.1 | -
UDP-N-acetylenolpyruvoylglucosamine reductase | H+ + Nicotinamide adenine dinucleotide phosphate - reduced + UDP-N-acetyl-3-O-(1-carboxyvinyl)-D-glucosamine -> Nicotinamide adenine dinucleotide phosphate + UDP-N-acetylmuramate | cytosol | 1.3.1.98 | WP_036429618.1 | -
UDP-N-acetylmuramoyl-L-alanine synthetase | L-Alanine + ATP + UDP-N-acetylmuramate -> ADP + H+ + Phosphate + UDP-N-acetylmuramoyl-L-alanine | cytosol | 6.3.2.8 | WP_036439097.1 | -
UDP-N-acetylmuramoyl-L-alanyl-D-glutamate synthetase | ATP + D-Glutamate + UDP-N-acetylmuramoyl-L-alanine -> ADP + H+ + Phosphate + UDP-N-acetylmuramoyl-L-alanyl-D-glutamate | cytosol | 6.3.2.9 | WP_051579136.1 | -
UDP-N-acetylmuramoyl-L-alanyl-D-glutamyl-meso-2,6-diaminopimelate synthetase | Meso-2,6-Diaminoheptanedioate + ATP + UDP-N-acetylmuramoyl-L-alanyl-D-glutamate -> ADP + H+ + Phosphate + UDP-N-acetylmuramoyl-L-alanyl-D-gamma-glutamyl-meso-2,6-diaminopimelate | cytosol | 6.3.2.13 | WP_036431640.1 or WP_036440451.1 | -
Alpha-D-glucose cytidylyltransferase | CTP + D-Glucose 1-phosphate + H+ <-> Diphosphate + CDP-glucose | cytosol | 2.7.7.33 | WP_036429591.1 | -
CDP glucose 4 6 dehydratase | CDP-glucose -> H2O + CDP-4-dehydro-6-deoxy-D-glucose | cytosol | 4.2.1.45 | - | -
CDP 4 dehydro 6 deoxyglucose reductase | H+ + Nicotinamide adenine dinucleotide - reduced + CDP-4-dehydro-6-deoxy-D-glucose -> H2O + Nicotinamide adenine dinucleotide + CDP-4-dehydro-3-6-dideoxy-D-glucose | cytosol | - | - | -
CDP abequose synthase | H+ + Nicotinamide adenine dinucleotide - reduced + CDP-4-dehydro-3-6-dideoxy-D-glucose -> Nicotinamide adenine dinucleotide + CDP-abequose | cytosol | - | - | -
Abequosyl transferase | CDP-abequose + Undecaprenyl diphosphate galactose-rhamnose-mannose -> CDP + H+ + Undecaprenyl diphosphate galactose-rhamnose-mannose-abequose | cytosol | - | - | -
O-antigen Acetyl-Transferase | Acetyl-CoA + Undecaprenyl diphosphate galactose-rhamnose-mannose-abequose -> Coenzyme A + Undecaprenyl diphosphate galactose-rhamnose-mannose-abequose-acetyl | cytosol | - | - | -
Glucose-1-phosphate thymidylyltransferase | DTTP + D-Glucose 1-phosphate + H+ -> DTDPglucose + Diphosphate | cytosol | 2.7.7.24 | WP_036429591.1 or WP_036430393.1 | -
DTDPglucose 4,6-dehydratase | DTDPglucose -> DTDP-4-dehydro-6-deoxy-D-glucose + H2O | cytosol | 4.2.1.46 | WP_036429003.1 or WP_036431265.1 or WP_036441350.1 | -
DTDP-4-dehydrorhamnose 3,5-epimerase | DTDP-4-dehydro-6-deoxy-D-glucose -> DTDP-4-dehydro-6-deoxy-L-mannose | cytosol | 5.1.3.13 | WP_036429586.1 or WP_081812596.1 | -
DTDP-4-dehydrorhamnose reductase | DTDP-4-dehydro-6-deoxy-L-mannose + H+ + Nicotinamide adenine dinucleotide phosphate - reduced -> DTDP-L-rhamnose + Nicotinamide adenine dinucleotide phosphate | cytosol | 1.1.1.133 | WP_036428473.1 | -
Rhamnosyl transferase | DTDP-L-rhamnose + Undecaprenyl diphosphate galactose -> DTDP + H+ + Undecaprenyl diphosphate galactose-rhamnose | cytosol | - | - | -
Mannosyl transferase | GDP-D-mannose + Undecaprenyl diphosphate galactose-rhamnose -> GDP + H+ + Undecaprenyl diphosphate galactose-rhamnose-mannose | cytosol | - | - | -
UTP-glucose-1-phosphate uridylyltransferase (irreversible) | D-Glucose 1-phosphate + H+ + UTP -> Diphosphate + UDPglucose | cytosol | 2.7.7.9 | WP_051579076.1 | -
UDPglucose 6-dehydrogenase | H2O + 2 Nicotinamide adenine dinucleotide + UDPglucose -> 3 H+ + 2 Nicotinamide adenine dinucleotide - reduced + UDP-D-glucuronate | cytosol | 1.1.1.22 | WP_036428577.1 or WP_036433428.1 | -
Glutamine-fructose-6-phosphate transaminase | D-Fructose 6-phosphate + L-Glutamine -> D-Glucosamine 6-phosphate + L-Glutamate | cytosol | 2.6.1.16 | WP_036428939.1 or WP_036432744.1 or WP_036442546.1 or WP_036443131.1 or WP_051578432.1 | -
Phosphoglucosamine mutase | D-Glucosamine 1-phosphate <-> D-Glucosamine 6-phosphate | cytosol | 5.4.2.10 | - | -
Glutamate racemase | D-Glutamate <-> L-Glutamate | cytosol | 5.1.1.3 | WP_036436060.1 | -
Mannose-1-phosphate guanylyltransferase (GDP) | GDP + H+ + D-Mannose 1-phosphate -> GDP-D-mannose + Phosphate | cytosol | 2.7.7.22 | WP_036428469.1 | -
GDP-mannose mannosyl hydrolase | GDP-D-mannose + H2O -> GDP + H+ + D-Mannose | cytosol | - | - | -
Myo-inositol 1-phosphatase | H2O + 1D-myo-Inositol 1-phosphate -> Myo-Inositol + Phosphate | cytosol | 3.1.3.25 | WP_036437235.1 or WP_036441832.1 or WP_051579140.1 or WP_081812829.1 | -
Undecaprenyl-diphosphatase | H2O + Undecaprenyl diphosphate -> H+ + Phosphate + Undecaprenyl phosphate | cytosol | - | WP_036439149.1 | -
Undecaprenol-phosphate galactosephosphotransferase | 2 H+ + Undecaprenyl phosphate + UDPgalactose -> UMP + Undecaprenyl diphosphate galactose | cytosol | - | - | -

Genes: WP_036429448.1, WP_036430019.1, WP_036432652.1, WP_036432755.1, WP_036432965.1, WP_036439459.1, WP_036439898.1, WP_036429329.1, WP_036435638.1, WP_036440315.1, WP_036436529.1, WP_036439099.1, WP_036437726.1, WP_036428950.1, WP_036428951.1, WP_036431789.1, WP_036439461.1, WP_036441887.1, WP_036427864.1, WP_036429423.1, WP_036432241.1, WP_036433706.1, WP_036433741.1, WP_036437614.1, WP_051579089.1, WP_081812749.1, WP_036438093.1, WP_036429591.1, WP_036430393.1, WP_051579076.1, WP_036428939.1, WP_036432744.1, WP_036442546.1, WP_036443131.1, WP_051578432.1, WP_036436060.1, WP_036428469.1, WP_036437235.1, WP_036441832.1, WP_051579140.1, WP_081812829.1, WP_036439093.1, WP_036429586.1, WP_081812596.1, WP_036428473.1, WP_036429003.1, WP_036431265.1, WP_036441350.1, WP_036431640.1, WP_036440451.1, WP_036439820.1, WP_036440927.1, WP_051579137.1, WP_051579136.1, WP_036439097.1, WP_036429618.1, WP_036439149.1, WP_036428577.1, WP_036433428.1, WP_036439091.1

Subsystem: Cell Envelope Biosynthesis